Glycogen biosynthesis in Aestuariibaculum sediminum

Class: Glycan biosynthesis. Proteins placed by automatic annotation (unreviewed entries).

Member: starch synthase (EC 2.4.1.21). Genes: glgA (ICJ83_03970, A0A8J6U709)
  [(1->4)-alpha-D-glucosyl](n) + ADP-alpha-D-glucose = [(1->4)-alpha-D-glucosyl](n+1) + ADP + H(+) [RHEA:18189]
Other members. Genes: glgB (ICJ83_03960, A0A8J6Q1T7)
